Lipids in Janibacter hoylei PVAS 1
Subsystem of EMBL GEMs Janibacter hoylei PVAS 1, a genome-scale metabolic model of Janibacter hoylei PVAS 1. It holds 5 reactions and 2 genes.
The model file names no subsystems; reactions are grouped by the subsystem or pathway that their identifiers have in BiGG, VMH, KEGG or MetaCyc, so a group may be only a fragment of its pathway.

- Acetyl-CoA + Decanoyl CoA ⇌ 3-Oxododecanoyl-CoA + CoA in the cytosol. Acetyl CoA C acyltransferase  decanoyl CoA (EC 2.3.1.16), no gene assigned.
- Acetyl-CoA + Dodecanoyl CoA n C120CoA ⇌ 3-Oxotetradecanoyl-CoA + CoA in the cytosol. Acetyl CoA C acyltransferase  dodecanoyl CoA, no gene assigned.
- O2 + 2 2-Methylbutanoyl-CoA → 2 H2O + 2 Trans-2-Methylbut-2-enoyl-CoA in the cytosol. Acyl CoA dehydrogenase  2 methylbutnoyl CoA (EC 1.3.99.2), encoded by WP_007927375.1.
- NAD+ + Decanoyl CoA ⇌ Trans-Dec-2-enoyl-CoA + H+ + NADH in the cytosol. Acyl CoA dehydrogenase  decanoyl CoA (EC 1.1.1, 1.3.99.3), encoded by WP_007927375.1 or WP_007929348.1.
- NAD+ + Dodecanoyl CoA n C120CoA ⇌ H+ + NADH + Trans Dodec 2 enoyl CoA in the cytosol. Acyl CoA dehydrogenase  dodecanoyl CoA, encoded by WP_007927375.1 or WP_007929348.1.